# Nucleotide metabolism > purines > GMP biosynthesis

Organism: Carpinus fangiana
Source: MapMan bin assignment (PLAZA 5.0)

Nucleotide metabolism > purines > GMP biosynthesis > AMP deaminase activities (4):
- Cfa000251
- Cfa009047
- Cfa017184
- Cfa024366

Nucleotide metabolism > purines > GMP biosynthesis > IMP dehydrogenase (IMPDH) (2):
- Cfa019380
- Cfa025892

Nucleotide metabolism > purines > GMP biosynthesis > GMP synthetase (GMPS) (2):
Cfa012224, Cfa023610

Identifier: 6.1.2
Parent bin: Nucleotide metabolism > purines
Child terms with annotated genes: Nucleotide metabolism > purines > GMP biosynthesis > AMP deaminase activities (4); Nucleotide metabolism > purines > GMP biosynthesis > IMP dehydrogenase (IMPDH) (2); Nucleotide metabolism > purines > GMP biosynthesis > GMP synthetase (GMPS) (2)
